Other glycan degradation - Austwickia sp. Fred_18-Q3-R57-64_BATAC.85v2
KEGG pathway aus00511
Organism: Austwickia sp. Fred_18-Q3-R57-64_BATAC.85v2 (Prokaryotes > Bacteria > Actinomycetota > Austwickia)
Projected from a reference pathway through KEGG orthologs, so not all of it need apply to this organism.
Class: Metabolism > Glycan biosynthesis and metabolism

## Genes
- IPK37_05805: alpha-mannosidase [K01191; EC 3.2.1.24]
